# RNA polymerase - Fastidiosipila sanguinis
KEGG pathway fsa03020
Organism: Fastidiosipila sanguinis (Prokaryotes > Bacteria > Clostridia > Fastidiosipila)
The steps and any description are KEGG's general ones. This genome's genes are matched to them by orthology.
Class: Genetic Information Processing > Transcription

Genes:
  rpoB (C5Q98_07070): DNA-directed RNA polymerase subunit beta [K03043; EC 2.7.7.6]
  rpoC (C5Q98_07075): DNA-directed RNA polymerase subunit beta' [K03046; EC 2.7.7.6]
  C5Q98_01385: DNA-directed RNA polymerase subunit alpha [K03040; EC 2.7.7.6]
